MapMan bin: Protein translocation > plasmodesmata intercellular trafficking > regulatory protein (SIEL)
Species: Physcomitrium patens
Database: MapMan bin assignment (PLAZA 5.0)
Identifier: 23.6.1
Parent bin: Protein translocation > plasmodesmata intercellular trafficking

Genes assigned to this bin (1):
- LOC112283779 (uncharacterized LOC112283779)
